A KEGG organism pathway
Organism: Vibrio alginolyticus (Prokaryotes > Bacteria > other Gammaproteobacteria > Vibrio)
Genes are placed on KEGG's reference pathway by orthology. The organism may not use every step.

Genes
- N646_1999: large subunit ribosomal protein L1 [K02863]
- N646_1998: large subunit ribosomal protein L10 [K02864]
- N646_2000: large subunit ribosomal protein L11 [K02867]
- N646_2595: large subunit ribosomal protein L13 [K02871]
- N646_2458: large subunit ribosomal protein L14 [K02874]
- N646_2467: large subunit ribosomal protein L15 [K02876]
- N646_2455: large subunit ribosomal protein L16 [K02878]
- N646_2474: large subunit ribosomal protein L17 [K02879]
- N646_2464: large subunit ribosomal protein L18 [K02881]
- N646_1623: large subunit ribosomal protein L19 [K02884]
- N646_2451: large subunit ribosomal protein L2 [K02886]
- N646_0320: large subunit ribosomal protein L20 [K02887]
- N646_2517: large subunit ribosomal protein L21 [K02888]
- N646_2453: large subunit ribosomal protein L22 [K02890]
- N646_2450: large subunit ribosomal protein L23 [K02892]
- N646_2459: large subunit ribosomal protein L24 [K02895]
- N646_0249: large subunit ribosomal protein L25 [K02897]
- N646_2518: large subunit ribosomal protein L27 [K02899]
- N646_2374: large subunit ribosomal protein L28 [K02902]
- N646_2456: large subunit ribosomal protein L29 [K02904]
- N646_2448: large subunit ribosomal protein L3 [K02906]
- N646_2466: large subunit ribosomal protein L30 [K02907]
- N646_1134: large subunit ribosomal protein L32 [K02911]
- N646_2375: large subunit ribosomal protein L33 [K02913]
- N646_2185: large subunit ribosomal protein L34 [K02914]
- N646_0319: large subunit ribosomal protein L35 [K02916]
- N646_2469: large subunit ribosomal protein L36 [K02919]
- N646_2449: large subunit ribosomal protein L4 [K02926]
- N646_2460: large subunit ribosomal protein L5 [K02931]
- N646_2463: large subunit ribosomal protein L6 [K02933]
- N646_1997: large subunit ribosomal protein L7/L12 [K02935]
- N646_1831: large subunit ribosomal protein L9 [K02939]
- N646_1105: small subunit ribosomal protein S1 [K02945]
- N646_2447: small subunit ribosomal protein S10 [K02946]
- N646_2471: small subunit ribosomal protein S11 [K02948]
- N646_1867: small subunit ribosomal protein S12 [K02950]
- N646_2470: small subunit ribosomal protein S13 [K02952]
- N646_2461: small subunit ribosomal protein S14 [K02954]
- N646_1549: small subunit ribosomal protein S15 [K02956]
- N646_1626: small subunit ribosomal protein S16 [K02959]
- N646_2457: small subunit ribosomal protein S17 [K02961]
- N646_1832: small subunit ribosomal protein S18 [K02963]
- N646_2452: small subunit ribosomal protein S19 [K02965]
- N646_1428: small subunit ribosomal protein S2 [K02967]
- N646_2682: small subunit ribosomal protein S20 [K02968]
- N646_2563: small subunit ribosomal protein S21 [K02970]
- N646_2454: small subunit ribosomal protein S3 [K02982]
- N646_2472: small subunit ribosomal protein S4 [K02986]
- N646_2465: small subunit ribosomal protein S5 [K02988]
- N646_1834: small subunit ribosomal protein S6 [K02990]
- N646_1866: small subunit ribosomal protein S7 [K02992]
- N646_2462: small subunit ribosomal protein S8 [K02994]
- N646_2596: small subunit ribosomal protein S9 [K02996]

This pathway is Ribosome - Vibrio alginolyticus.
KEGG pathway vag03010
Class: Genetic Information Processing > Translation
